EMBL GEMs Methylocystis parvus OBBP: Glycolysis / Gluconeogenesis
Organism: Methylocystis parvus OBBP
23 reactions and 24 genes.
The model file names no subsystems; reactions are grouped by the subsystem or pathway that their identifiers have in BiGG, VMH, KEGG or MetaCyc, so a group may be only a fragment of its pathway.

- Ethanol + NADP+ <-> Acetaldehyde + H+ + NADPH in the cytosol. Alcohol dehydrogenase (ethanol, NADP) (EC 1.1.1.1, 1.1.1.184, 1.1.1.2), encoded by WP_016918402.1.
- D-Glycerate 2-phosphate <-> H2O + Phosphoenolpyruvate in the cytosol. Enolase (EC 4.2.1.11), encoded by WP_016919866.1.
- ADP + H+ + Phosphoenolpyruvate -> ATP + Pyruvate in the cytosol. Pyruvate kinase (EC 2.7.1.40), encoded by WP_016919676.1 or WP_016920553.1 or WP_020372398.1.
- CoA + Pyruvate + 2 Oxidized ferredoxin -> Acetyl-CoA + CO2 + H+ + 2 Reduced ferredoxin in the cytosol. Pyruvate-ferredoxin oxidoreductase (EC 1.2.7.1, 1.2.7.11), no gene assigned.
- ATP + H2O + Pyruvate -> AMP + 2 H+ + Phosphoenolpyruvate + Phosphate in the cytosol. Phosphoenolpyruvate synthase (EC 2.7.9.2), encoded by WP_016920475.1.
- Beta D glucose 6 phosphate <-> D-Fructose 6-phosphate in the cytosol. Glucose 6 phosphate isomerase (EC 5.3.1.9), encoded by WP_026016255.1.
- ATP + D-Fructose 6-phosphate -> ADP + D-Fructose 1,6-bisphosphate + H+ in the cytosol. Phosphofructokinase (EC 2.7.1.11), encoded by WP_016919815.1.
- D-Fructose 1,6-bisphosphate <-> Dihydroxyacetone phosphate + Glyceraldehyde 3-phosphate in the cytosol. Fructose-bisphosphate aldolase (EC 4.1.2.13), encoded by WP_016919683.1.
- Dihydroxyacetone phosphate <-> Glyceraldehyde 3-phosphate in the cytosol. Triose-phosphate isomerase (EC 5.3.1.1), encoded by WP_016919909.1 or WP_016921013.1.
- Glyceraldehyde 3-phosphate + NAD+ + Phosphate <-> 3-Phospho-D-glyceroyl phosphate + H+ + NADH in the cytosol. Glyceraldehyde-3-phosphate dehydrogenase (EC 1.2.1.59), encoded by WP_016919906.1.
- 3-Phospho-D-glycerate + ATP <-> 3-Phospho-D-glyceroyl phosphate + ADP in the cytosol. Phosphoglycerate kinase (EC 2.7.2.3), encoded by WP_016919909.1.
- D-Fructose 1,6-bisphosphate + H2O -> D-Fructose 6-phosphate + Phosphate in the cytosol. Fructose-bisphosphatase (EC 3.1.3.11), encoded by WP_016919097.1 or WP_016920541.1.
- D-Fructose 6-phosphate + Diphosphate -> D-Fructose 1,6-bisphosphate + H+ + Phosphate in the cytosol. Phosphofructokinase (ppi-dependent (EC 2.7.1.90), encoded by WP_016919815.1.
- D-Glucose 6-phosphate <-> D-Fructose 6-phosphate in the cytosol. Glucose-6-phosphate isomerase (EC 5.3.1.9), encoded by WP_026016255.1.
- NAD+ + Dihydrolipolprotein -> H+ + NADH + Lipoylprotein in the cytosol. Glycine-cleavage complex (EC 1.8.1.4), encoded by WP_016919888.1.
- GTP + Oxaloacetate -> CO2 + GDP + Phosphoenolpyruvate in the cytosol. PEPCK re (EC 4.1.1.32), encoded by WP_016920190.1.
- D-Glycerate 2-phosphate <-> 3-Phospho-D-glycerate in the cytosol. Phosphoglycerate mutase (EC 5.4.2.12), encoded by WP_016921119.1 or WP_026016022.1.
- Glycogen -> Branching glycogen in the cytosol. 1,4-alpha-glucan branching enzyme (glycogen -> bglycogen) (EC 2.4.1.18), encoded by WP_085985248.1.
- Branching glycogen + Phosphate -> D-Glucose 1-phosphate in the cytosol. Glycogen phosphorylase (EC 2.4.1.1), encoded by WP_016920486.1.
- ATP + D-Glucose 1-phosphate + H+ -> ADPglucose + Diphosphate in the cytosol. Glucose-1-phosphate adenylyltransferase (EC 2.7.7.27), encoded by WP_016920102.1 or WP_016920464.1.
- ADPglucose -> ADP + Glycogen + H+ in the cytosol. Glycogen synthase (ADPGlc) (EC 2.4.1.21), encoded by WP_016920103.1.
- Glycogen + Phosphate -> D-Glucose 1-phosphate in the cytosol. Glycogen phosphorylase, encoded by WP_016920486.1 or WP_085985248.1.
- Branching glycogen -> Glycogen in the cytosol. Glycogen debranching enzyme (bglycogen -> glycogen) (EC 2.4.1.18), encoded by WP_016920104.1.